Organism: Schrenkiella parvula
Source: MapMan bin assignment (PLAZA 5.0)

Genes assigned to this bin (2):
- Sp5g13720
- Sp6g12340

MapMan bin: Protein homeostasis > protein repair > protein-L-isoaspartate methyltransferase
Identifier: 19.5.1
Parent bin: Protein homeostasis > protein repair
